One subsystem of EMBL GEMs Phaeobacter gallaeciensis DSM 26640, a genome-scale metabolic model of Phaeobacter gallaeciensis DSM 26640: 3 reactions and 3 genes.
The model file names no subsystems; reactions are grouped by the subsystem or pathway that their identifiers have in BiGG, VMH, KEGG or MetaCyc, so a group may be only a fragment of its pathway.

- 5,6-dihydrouracil + H2O → H+ + N-Carbamoyl-beta-alanine in the cytosol. Dihydropyrimidinase (5,6-dihydrouracil) (EC 3.5.2.2), encoded by GAL_RS17100.
- 2 H+ + H2O + N-Carbamoyl-beta-alanine → Beta-Alanine + CO2 + Ammonium in the cytosol. B-ureidopropionase (EC 3.5.1.6), encoded by GAL_RS10345.
- 5,6-dihydrouracil + NADP+ ⇌ H+ + NADPH + Uracil in the cytosol. Dihydrouracil dehydrogenase (NADP) (EC 1.3.1.2), encoded by preA.

Genes: GAL_RS17100, preA, GAL_RS10345

Subsystem: Pyrimidine catabolism